# Glycosaminoglycan biosynthesis - chondroitin sulfate / dermatan sulfate - Enhydra lutris kenyoni (northern sea otter)
KEGG pathway elk00532
Organism: Enhydra lutris kenyoni (northern sea otter) (Eukaryotes > Animals > Mammals > Carnivora)
Genes are placed on KEGG's reference pathway by orthology. The organism may not use every step.
Class: Metabolism > Glycan biosynthesis and metabolism

Glycosaminoglycans (GAGs) are linear polysaccharide chains consisting of repeating disaccharide units and form proteglycans by covalently attaching to their core proteins. Chondroitin sulfate (CS) is a glycosaminoglycan with the disaccharide unit of beta-D-galactosamine (GalNAc) and beta-D-glucuronic acid (GlcA), and often modified with ester-linked sulfate at certain positions. Dermatan sulfate (DS) is a modified form of CS, in which a portion of D-glucuronate residues is epimerized to L-iduronates (IdoA). CS and DS are linked to serine residues in core proteins via a linkage tetrasaccharide formed by the transfer of xylose and three more residues. The assembly process of CS is initiated by transferring GalNAc residue to the linkage tetrasaccharide. The polymerization is catalyzed by bifunctional enzymes (chondroitin synthases) possessing both beta 1,3 glucuronosyltransferase and beta 1,4 N-acetylgalactosaminyltransferase activities. Chondroitin polymerization also requires the action of the chondroitin polymerizing factor. There are various O-sulfation patterns in CS and DS, where 4-O sulfation and 6-O sulfation of GalNAc and 2-O-sulfation of the uronic acids (GlcA / IdoA) are mainly found.

Glycosaminoglycan biosynthesis, linkage tetrasaccharide (module M00057, complete in this genome):
1) [Protein]-L-serine => (Xyl)1 (Ser)1. UDP-D-xylose + [Protein]-L-serine <=> UDP + G00154 (R05925, EC 2.4.2.26). Catalysed by protein xylosyltransferase: 111151373, 111156268.
2) (Xyl)1 (Ser)1 => (Gal)1 (Xyl)1 (Ser)1. UDP-D-galactose + G00154 <=> UDP + G00155 (R05926, EC 2.4.1.133). Catalysed by xylosylprotein 4-beta-galactosyltransferase: 111158893.
3) (Gal)1 (Xyl)1 (Ser)1 => (Gal)2 (Xyl)1 (Ser)1. UDP-D-galactose + G00155 <=> UDP + G00156 (R05927, EC 2.4.1.134). Catalysed by galactosylxylosylprotein 3-beta-galactosyltransferase: 111154922.
4) (Gal)2 (Xyl)1 (Ser)1 => (Gal)2 (GlcA)1 (Xyl)1 (Ser)1. UDP-D-glucuronate + G00156 <=> UDP + G00157 (R05928, EC 2.4.1.135). Catalysed by galactosylgalactosylxylosylprotein 3-beta-glucuronosyltransferase 3: 111150202.

Glycosaminoglycan biosynthesis, chondroitin sulfate backbone (module M00058, complete in this genome):
1) (Gal)2 (GlcA)1 (Xyl)1 (Ser)1 => (Gal)2 (GalNAc)1 (GlcA)1 (Xyl)1 (Ser)1. UDP-N-acetyl-D-galactosamine + G00157 <=> UDP + G00158 (R05929, EC 2.4.1.174). Catalysed by chondroitin sulfate N-acetylgalactosaminyltransferase 1/2: 111144616, 111144844.
2) (Gal)2 (GalNAc)1 (GlcA)1 (Xyl)1 (Ser)1 => (Gal)2 (GalNAc)1 (GlcA)2 (Xyl)1 (Ser)1. UDP-D-glucuronate + G00158 <=> UDP + G00159 (R05931, EC 2.4.1.226). Catalysed by chondroitin polymerizing factor: CHPF (111153290); chondroitin polymerizing factor 2: CHPF2 (111154423); chondroitin sulfate synthase: 111141263, 111152674.
3) (Gal)2 (GalNAc)1 (GlcA)2 (Xyl)1 (Ser)1 => (Gal)2 (GalNAc)2 (GlcA)2 (Xyl)1 (Ser)1. UDP-N-acetyl-D-galactosamine + G00159 <=> UDP + G00160 (R05932, EC 2.4.1.175). Catalysed by chondroitin polymerizing factor: CHPF; chondroitin sulfate synthase: 111141263, 111152674.

Further reactions:
* Chondroitin <=> Dermatan (R04104, EC 5.1.3.19). Catalysed by chondroitin-glucuronate 5-epimerase: DSEL (111154301), 111158324.

Other genes on the map:
* 111142167: carbohydrate sulfotransferase 11 isoform X1 [K01017; EC 2.8.2.5]
* 111145382: carbohydrate sulfotransferase 3 [K01020; EC 2.8.2.17]
* 111147596: dermatan/chondrotin sulfate uronyl 2-O-sulfotransferase UST [K03193; EC 2.8.2.-]
* 111146064: carbohydrate sulfotransferase 12 [K04742; EC 2.8.2.5]
* 111150585: carbohydrate sulfotransferase 7 [K04743; EC 2.8.2.17]
* 111158983: carbohydrate sulfotransferase 13 [K07779; EC 2.8.2.5]
* 111162118: carbohydrate sulfotransferase 14 [K08105; EC 2.8.2.35]
* 111145346: carbohydrate sulfotransferase 15 [K08106; EC 2.8.2.33]

Modules complete in this genome:
* Glycosaminoglycan biosynthesis, linkage tetrasaccharide (M00057)
* Glycosaminoglycan biosynthesis, chondroitin sulfate backbone (M00058)
